Entner-Doudoroff pathway in Exilibacterium tricleocarpae

Class: Carbohydrate metabolism. Proteins placed by automatic annotation (unreviewed entries).

Member: phosphogluconate dehydratase (EC 4.2.1.12). Genes: edd (FKG94_03430, A0A545U6Z5)
  6-phospho-D-gluconate = 2-dehydro-3-deoxy-6-phospho-D-gluconate + H2O [RHEA:17277]
